AGORA2 Alistipes shahii ERR2221307: Glutamate metabolism
Organism: Alistipes shahii ERR2221307
6 reactions and 10 genes.

- D-Glutamate <-> L-glutamate in the cytosol. glutamate racemase (EC 5.1.1.3), encoded by ERR2221307.contigs.RAST.CDS.2220. MetaNetX MNXR31606.
- ATP + L-glutamate + Ammonium -> ADP + L-glutamine + H+ + phosphate in the cytosol. Glutamine Synthetase (EC 6.3.1.2), encoded by ERR2221307.contigs.RAST.CDS.1669. Rhea 16172; KEGG R00253; MetaNetX MNXR100024.
- L-glutamine + H2O -> L-glutamate + Ammonium in the cytosol. glutaminase (EC 1.4.1.13, 1.4.7.1, 3.5.1.2, 3.5.1.38, 4.3.3.6, 6.3.4.2, 6.3.5.2, 6.3.5.4, 6.3.5.5), encoded by ERR2221307.contigs.RAST.CDS.2181 or (ERR2221307.contigs.RAST.CDS.882 or ERR2221307.contigs.RAST.CDS.1610). Rhea 15892; KEGG R00256; MetaNetX MNXR100030.
- L-glutamate + H+ -> 4-Aminobutanoate + CO2 in the cytosol. Glutamate Decarboxylase (EC 4.1.1.15), encoded by ERR2221307.contigs.RAST.CDS.2161. Rhea 17788; KEGG R00261; MetaNetX MNXR95942.
- L-glutamate + H2O + NADP+ <-> 2-Oxoglutarate + H+ + NADPH + Ammonium in the cytosol. glutamate dehydrogenase (NADP) (EC 1.4.1.4), encoded by ERR2221307.contigs.RAST.CDS.1607 or ERR2221307.contigs.RAST.CDS.223. MetaNetX MNXR82980.
- 2 L-glutamate + NADP+ <-> 2-Oxoglutarate + L-glutamine + H+ + NADPH in the cytosol. L-Glutamate:NADP+ oxidoreductase (transaminating) (EC 1.4.1.13), encoded by (ERR2221307.contigs.RAST.CDS.630 or ERR2221307.contigs.RAST.CDS.1671) and unknown gene. MetaNetX MNXR31609.